NAD biosynthesis in Paucilactobacillus oligofermentans DSM 15707

Genome GCF_900015005.1 (Bacilli); 5 of 9 orthologous groups present.

- NadC, Nicotinate-nucleotide pyrophosphorylase (COG0157; EC 2.4.2.19): LACOL_RS01705 (WP_057889909.1, 276 aa)
- PncB, Nicotinate phosphoribosyltransferase (COG1488; EC 6.3.4.21): LACOL_RS07520 (WP_057889193.1, 488 aa)
- NadD, Nicotinate mononucleotide adenylyltransferase (COG1057; EC 2.7.7.18): LACOL_RS03845 (WP_057889647.1, 206 aa)
- NadE, NAD+ synthase (COG0171; EC 6.3.1.5): LACOL_RS07515 (WP_057889194.1, 274 aa)
- PncC, Nicotinamide mononucleotide deamidase (COG1546; EC 3.5.1.42): LACOL_RS06495 (WP_057889380.1, 414 aa)
Not found in this genome: NadB (COG0029), NadA (COG0379), NadR (COG1056), NadR3 (COG3172)
